Organism: Mesobacillus subterraneus. Proteins placed by automatic annotation (unreviewed entries).

Sub-pathway: S-methyl-5-thio-alpha-D-ribose 1-phosphate from S-methyl-5'-thioadenosine (hydrolase route)
Step 1 of 2: adenosylhomocysteine nucleosidase (EC 3.2.2.9); methylthioadenosine nucleosidase (EC 3.2.2.16). Genes: mtnN (UB32_05420, A0A0D6ZBU3)
  S-methyl-5'-thioadenosine + H2O = 5-(methylsulfanyl)-D-ribose + adenine [RHEA:13617]
  5'-deoxyadenosine + H2O = 5-deoxy-D-ribose + adenine [RHEA:29859]
  S-adenosyl-L-homocysteine + H2O = S-(5-deoxy-D-ribos-5-yl)-L-homocysteine + adenine [RHEA:17805]

Pathway: L-methionine biosynthesis via salvage pathway (amino-acid biosynthesis) in Mesobacillus subterraneus.
